adenosine ribonucleotides de novo biosynthesis

Organism: Arabidopsis thaliana Ler
Source: LerCyc enzyme list, placed on PMN pathways by enzyme name (computationally predicted pathway/genome database)

Steps:
1. L-aspartate + IMP + GTP => adenylosuccinate + phosphate + GDP + 2 H+ (EC 6.3.4.4; ADENYLOSUCCINATE-SYNTHASE-RXN)
   enzyme: adenylosuccinate synthetase, encoded by GENE-AXX17_AT3G52200, GENE-AXX17_AT3G52190
2. adenylosuccinate => AMP + fumarate (EC 4.3.2.2; AMPSYN-RXN)
   enzyme: adenylosuccinate lyase, encoded by GENE-AXX17_AT1G37010, GENE-AXX17_AT4G21680
3. ATP + AMP <=> 2 ADP (EC 2.7.4.3; ADENYL-KIN-RXN)
   enzyme: adenylate kinase, encoded by GENE-AXX17_AT5G62960, GENE-AXX17_AT2G36180, GENE-AXX17_AT3G00960, GENE-AXX17_AT5G49250, GENE-AXX17_AT2G34050, GENE-AXX17_AT5G59790, GENE-AXX17_AT5G31340, GENE-AXX17_AT5G46350

Genes (12): GENE-AXX17_AT3G52200, GENE-AXX17_AT3G52190, GENE-AXX17_AT1G37010, GENE-AXX17_AT4G21680, GENE-AXX17_AT5G62960, GENE-AXX17_AT2G36180, GENE-AXX17_AT3G00960, GENE-AXX17_AT5G49250, GENE-AXX17_AT2G34050, GENE-AXX17_AT5G59790, GENE-AXX17_AT5G31340, GENE-AXX17_AT5G46350

Identifier: PWY-7219
Pathway class: Purine Riboucleotide De Novo Biosynthesis
Part of: superpathway of purine nucleotides de novo biosynthesis I; superpathway of adenosine nucleotides de novo biosynthesis I
Linked pathways: IMP -> Inosine-5'-phosphate Biosynthesis; L-aspartate -> L-aspartate biosynthesis; ADP -> ATP biosynthesis -> adenosine deoxyribonucleotides de novo biosynthesis I
Evidence in the reference record: experimental

Summary (from the reference record of this pathway):
The first purine nucleotide that is synthesized de novo is IMP (IMP). IMP is converted to adenylo-succinate by the enzyme adenylosuccinate synthetase, and the later is converted to the first adenosine nucleotide, AMP (AMP), by the action of adenylosuccinate lyase. AMP is phosphorylated to ADP and subsequently to ATP. The first reaction is catalyzed by adenylate kinase. Reactions that convert ADP to ATP are numerous and found in multiple pathways, including fueling pathways such as anaerobic respiration, TCA-cycle based aerobic respiration, fermentation, and glycolysis. However, a major source for this conversion is the ATP synthase complex, which is membrane bound and utilizes the proton gradient across membranes to phosphorylate ADP. This is the reaction depicted in this pathway. ADP can also be converted to the deoxy form. In bacterial systems genetic studies indicate that the majority of de novo purine biosynthetic genes are unlinked but may act as a single unit of regulation controlled by the `purR' repressor protein [PMID 2404765].
